# Pyrimidine metabolism - Streptomyces decoyicus
KEGG pathway sdw00240
Organism: Streptomyces decoyicus (Prokaryotes > Bacteria > Actinomycetota > Streptomyces)
Projected from a reference pathway through KEGG orthologs, so not all of it need apply to this organism.
Class: Metabolism > Nucleotide metabolism

Pyrimidine deoxyribonucleotide biosynthesis, UDP => dTTP (module M00938, complete in this genome):
1. UDP => dUDP. dUDP + Thioredoxin disulfide + H2O <=> Thioredoxin + UDP (R02018, EC 1.17.4.1). Catalysed by ribonucleoside-diphosphate reductase alpha chain: K7C20_24715, K7C20_27410; ribonucleoside-diphosphate reductase beta chain: K7C20_24710.
2. dUDP <=> dUTP. ATP + dUDP <=> ADP + dUTP (R02331, EC 2.7.4.6). Catalysed by nucleoside-diphosphate kinase: ndk (K7C20_12665).
3. dUTP => dUMP. dUTP + H2O <=> dUMP + Diphosphate (R02100, EC 3.6.1.23). Catalysed by dUTP diphosphatase: dut (K7C20_27695).
4. dUMP => dTMP. dUMP + 5,10-Methylenetetrahydrofolate <=> Dihydrofolate + dTMP (R02101, EC 2.1.1.45). Catalysed by thymidylate synthase: K7C20_07960. Alternatively: 5,10-Methylenetetrahydrofolate + dUMP + NADPH + H+ <=> Tetrahydrofolate + dTMP + NADP+ (R06613, EC 2.1.1.148). Catalysed by thymidylate synthase (FAD): thyX (K7C20_27040).
5. dTMP => dTDP. ATP + dTMP <=> ADP + dTDP (R02094, EC 2.7.4.9). Catalysed by dTMP kinase: tmk (K7C20_20630).
6. dTDP <=> dTTP. ATP + dTDP <=> ADP + dTTP (R02093, EC 2.7.4.6). Catalysed by nucleoside-diphosphate kinase: ndk.

Pyrimidine ribonucleotide biosynthesis, UMP => UDP/UTP,CDP/CTP (module M00052, complete in this genome):
1. UMP <=> UDP. ATP + UMP <=> ADP + UDP (R00158, EC 2.7.4.22). Catalysed by uridylate kinase: pyrH (K7C20_26660).
2. UDP <=> UTP. ATP + UDP <=> ADP + UTP (R00156, EC 2.7.4.6). Catalysed by nucleoside-diphosphate kinase: ndk.
3. UTP => CTP. ATP + UTP + Ammonia <=> ADP + Orthophosphate + CTP (R00571, EC 6.3.4.2). Catalysed by CTP synthase: K7C20_08305. Alternatively: ATP + UTP + L-Glutamine + H2O <=> ADP + Orthophosphate + CTP + L-Glutamate (R00573, EC 6.3.4.2). Catalysed by CTP synthase: K7C20_08305.
4. CTP <=> CDP. ATP + CDP <=> ADP + CTP (R00570, EC 2.7.4.6). Catalysed by nucleoside-diphosphate kinase: ndk.

Deoxyribonucleotide biosynthesis, ADP/GDP/CDP/UDP => dATP/dGTP/dCTP/dUTP (module M00053, complete in this genome):
1. ADP => dADP. dADP + Thioredoxin disulfide + H2O <=> Thioredoxin + ADP (R02017, EC 1.17.4.1). Catalysed by ribonucleoside-diphosphate reductase alpha chain: K7C20_24715, K7C20_27410; ribonucleoside-diphosphate reductase beta chain: K7C20_24710.
2. dADP => dATP. ATP + dADP <=> ADP + dATP (R01137, EC 2.7.4.6). Catalysed by nucleoside-diphosphate kinase: ndk.
3. New starting compound: GDP => dGDP. dGDP + Thioredoxin disulfide + H2O <=> GDP + Thioredoxin (R02019, EC 1.17.4.1). Catalysed by ribonucleoside-diphosphate reductase alpha chain: K7C20_24715, K7C20_27410; ribonucleoside-diphosphate reductase beta chain: K7C20_24710.
4. dGDP => dGTP. ATP + dGDP <=> ADP + dGTP (R01857, EC 2.7.4.6). Catalysed by nucleoside-diphosphate kinase: ndk.
5. New starting compound: CDP => dCDP. dCDP + Thioredoxin disulfide + H2O <=> Thioredoxin + CDP (R02024, EC 1.17.4.1). Catalysed by ribonucleoside-diphosphate reductase alpha chain: K7C20_24715, K7C20_27410; ribonucleoside-diphosphate reductase beta chain: K7C20_24710.
6. dCDP <=> dCTP. ATP + dCDP <=> ADP + dCTP (R02326, EC 2.7.4.6). Catalysed by nucleoside-diphosphate kinase: ndk.
7. New starting compound: UDP => dUDP. Reaction R02018 (K7C20_24715, K7C20_27410, K7C20_24710), as in step 1 of module M00938.
8. dUDP <=> dUTP. Reaction R02331 (ndk), as in step 2 of module M00938.

De novo pyrimidine biosynthesis, glutamine (+ PRPP) => UMP (module M00051, partly present):
1. L-Glutamine => Carbamoyl phosphate. 2 ATP + L-Glutamine + HCO3- + H2O <=> 2 ADP + Orthophosphate + L-Glutamate + Carbamoyl phosphate (R00575, EC 6.3.5.5). Catalysed by carbamoyl-phosphate synthase large subunit: carB (K7C20_06165); carbamoyl-phosphate synthase small subunit: carA (K7C20_06170).
2. Carbamoyl phosphate => N-Carbamoyl-L-aspartate. Carbamoyl phosphate + L-Aspartate <=> Orthophosphate + N-Carbamoyl-L-aspartate (R01397, EC 2.1.3.2). Catalysed by aspartate carbamoyltransferase catalytic subunit: K7C20_06185.
3. N-Carbamoyl-L-aspartate <=> (S)-Dihydroorotate. (S)-Dihydroorotate + H2O <=> N-Carbamoyl-L-aspartate (R01993, EC 3.5.2.3). Catalysed by dihydroorotase: K7C20_06180, K7C20_10885.
4. (S)-Dihydroorotate <=> Orotate. (S)-Dihydroorotate + Quinone <=> Orotate + Hydroquinone (R01868, EC 1.3.5.2). Catalysed by dihydroorotate dehydrogenase: K7C20_06160.
5. Orotate + 5-Phospho-alpha-D-ribose 1-diphosphate <=> Orotidine 5'-phosphate. Orotidine 5'-phosphate + Diphosphate <=> Orotate + 5-Phospho-alpha-D-ribose 1-diphosphate (R01870, EC 2.4.2.10). Catalysed by orotate phosphoribosyltransferase: pyrE (K7C20_17845).
6. Orotidine 5'-phosphate => UMP. Orotidine 5'-phosphate <=> UMP + CO2 (R00965, EC 4.1.1.23). Catalysed by orotidine-5'-phosphate decarboxylase: pyrF (K7C20_06155).

Pyrimidine degradation, uracil => beta-alanine, thymine => 3-aminoisobutanoate (module M00046, partly present):
1. Uracil <=> 5,6-Dihydrouracil. Reaction R00978 or R00977. No gene is listed for this step.
2. 5,6-Dihydrouracil <=> 3-Ureidopropionate. 5,6-Dihydrouracil + H2O <=> 3-Ureidopropionate (R02269, EC 3.5.2.2). Catalysed by dihydropyrimidinase: hydA (K7C20_29925).
3. 3-Ureidopropionate => beta-Alanine. 3-Ureidopropionate + H2O <=> beta-Alanine + CO2 + Ammonia (R00905, EC 3.5.1.6). Catalysed by beta-ureidopropionase: K7C20_29910; beta-ureidopropionase / N-carbamoyl-L-amino-acid hydrolase: K7C20_14680.
4. New starting compound: Thymine <=> (R)-5,6-Dihydrothymine. Reaction R01415 or R11026. No gene is listed for this step.
5. (R)-5,6-Dihydrothymine <=> (R)-3-Ureidoisobutyrate. (R)-5,6-Dihydrothymine + H2O <=> (R)-3-Ureidoisobutyrate (R03055, EC 3.5.2.2). Catalysed by dihydropyrimidinase: hydA.
6. (R)-3-Ureidoisobutyrate => (R)-3-Amino-2-methylpropanoate. (R)-3-Ureidoisobutyrate + H2O <=> (R)-3-Amino-2-methylpropanoate + CO2 + Ammonia (R04666, EC 3.5.1.6). Catalysed by beta-ureidopropionase: K7C20_29910; beta-ureidopropionase / N-carbamoyl-L-amino-acid hydrolase: K7C20_14680.

Further reactions:
3-Oxopropanoate => 3-Hydroxypropanoate. 3-Hydroxypropanoate + NADP+ <=> 3-Oxopropanoate + NADPH + H+ (R09289, EC 1.1.1.-). Catalysed by 3-hydroxypropanoate dehydrogenase: K7C20_24005.
Uracil => UMP. UMP + Diphosphate <=> Uracil + 5-Phospho-alpha-D-ribose 1-diphosphate (R00966, EC 2.4.2.9). Catalysed by uracil phosphoribosyltransferase: upp (K7C20_20020); pyrimidine operon attenuation protein / uracil phosphoribosyltransferase: pyrR (K7C20_06190).
UMP => Uridine. UMP + H2O <=> Uridine + Orthophosphate (R00963, EC 3.1.3.5). Catalysed by 5'-nucleotidase: K7C20_21570, K7C20_06630; 5'-nucleotidase: K7C20_13595.
Uridine => UMP. ATP + Uridine <=> ADP + UMP (R00964, EC 2.7.1.48). Catalysed by uridine kinase: K7C20_23310.
Uridine => UMP. UTP + Uridine <=> UDP + UMP (R00967). Catalysed by uridine kinase: K7C20_23310.
Uridine => UMP. GTP + Uridine <=> GDP + UMP (R00968, EC 2.7.1.48). Catalysed by uridine kinase: K7C20_23310.
Uridine => UMP. ITP + Uridine <=> IDP + UMP (R00970). Catalysed by uridine kinase: K7C20_23310.
Uridine => Uracil. Uridine + H2O <=> Uracil + D-Ribose (R01080, EC 3.2.2.3). Catalysed by inosine/uridine nucleosidase: K7C20_32985.
Uridine => UMP. dGTP + Uridine <=> dGDP + UMP (R01880). Catalysed by uridine kinase: K7C20_23310.
Uridine => UMP. dTTP + Uridine <=> dTDP + UMP (R02097). Catalysed by uridine kinase: K7C20_23310.
Uridine => UMP. dCTP + Uridine <=> dCDP + UMP (R02327). Catalysed by uridine kinase: K7C20_23310.
Uridine => UMP. dUTP + Uridine <=> dUDP + UMP (R02332). Catalysed by uridine kinase: K7C20_23310.
dUMP => dUDP. ATP + dUMP <=> ADP + dUDP (R02098, EC 2.7.4.9). Catalysed by dTMP kinase: tmk.
dUMP => Deoxyuridine. dUMP + H2O <=> Deoxyuridine + Orthophosphate (R02102, EC 3.1.3.5). Catalysed by 5'-nucleotidase: K7C20_21570, K7C20_06630; 5'-nucleotidase: K7C20_13595.
Deoxyuridine => dUMP. ATP + Deoxyuridine <=> ADP + dUMP (R02099, EC 2.7.1.21). Catalysed by thymidine kinase: K7C20_27615.
Deoxyuridine <=> Uracil. Deoxyuridine + Orthophosphate <=> Uracil + 2-Deoxy-D-ribose 1-phosphate (R02484, EC 2.4.2.4). Catalysed by thymidine phosphorylase: K7C20_23250.
dTMP => Thymidine. dTMP + H2O <=> Thymidine + Orthophosphate (R01569, EC 3.1.3.5). Catalysed by 5'-nucleotidase: K7C20_21570, K7C20_06630; 5'-nucleotidase: K7C20_13595.
Thymidine => dTMP. ATP + Thymidine <=> ADP + dTMP (R01567, EC 2.7.1.21). Catalysed by thymidine kinase: K7C20_27615.
Thymidine <=> Thymine + 2-Deoxy-D-ribose 1-phosphate. Thymidine + Orthophosphate <=> Thymine + 2-Deoxy-D-ribose 1-phosphate (R01570, EC 2.4.2.4). Catalysed by thymidine phosphorylase: K7C20_23250.
dTTP => dTMP. dTTP + H2O <=> dTMP + Diphosphate (R11323, EC 3.6.1.-). Catalysed by nucleoside triphosphate pyrophosphatase: K7C20_23425.
UTP => UMP. UTP + H2O <=> UMP + Diphosphate (R00662, EC 3.6.1.-). Catalysed by nucleoside triphosphate pyrophosphatase: K7C20_23425.
CTP => CMP. CTP + H2O <=> CMP + Diphosphate (R00515, EC 3.6.1.-). Catalysed by nucleoside triphosphate pyrophosphatase: K7C20_23425.
Cytosine => Uracil. Cytosine + H2O <=> Uracil + Ammonia (R00974, EC 3.5.4.1). Catalysed by cytosine/creatinine deaminase: K7C20_16765; cytosine/creatinine deaminase: K7C20_17150.
Cytidine => CMP. ATP + Cytidine <=> ADP + CMP (R00513, EC 2.7.1.48). Catalysed by uridine kinase: K7C20_23310.
CMP => Cytidine. CMP + H2O <=> Cytidine + Orthophosphate (R00511, EC 3.1.3.5). Catalysed by 5'-nucleotidase: K7C20_21570, K7C20_06630; 5'-nucleotidase: K7C20_13595.
Cytidine => CMP. UTP + Cytidine <=> UDP + CMP (R00516). Catalysed by uridine kinase: K7C20_23310.
CMP <=> CDP. ATP + CMP <=> ADP + CDP (R00512, EC 2.7.4.25). Catalysed by CMP/dCMP kinase: cmk (K7C20_08235).
dCMP => Deoxycytidine. dCMP + H2O <=> Deoxycytidine + Orthophosphate (R01664, EC 3.1.3.5). Catalysed by 5'-nucleotidase: K7C20_21570, K7C20_06630; 5'-nucleotidase: K7C20_13595.
dCMP <=> dCDP. ATP + dCMP <=> ADP + dCDP (R01665, EC 2.7.4.25). Catalysed by CMP/dCMP kinase: cmk.
2'-Deoxy-5-hydroxymethylcytidine-5'-diphosphate => 2'-Deoxy-5-hydroxymethylcytidine-5'-triphosphate. 2'-Deoxy-5-hydroxymethylcytidine-5'-diphosphate + ATP <=> 2'-Deoxy-5-hydroxymethylcytidine-5'-triphosphate + ADP (R00139, EC 2.7.4.6). Catalysed by nucleoside-diphosphate kinase: ndk.
Deoxycytidine => Deoxyuridine. Deoxycytidine + H2O <=> Deoxyuridine + Ammonia (R02485, EC 3.5.4.5). Catalysed by cytidine deaminase: K7C20_23245.
dCTP => dUTP. dCTP + H2O <=> dUTP + Ammonia (R02325, EC 3.5.4.13). Catalysed by dCTP deaminase: dcd (K7C20_17985).
Cytidine => CMP. GTP + Cytidine <=> GDP + CMP (R00517, EC 2.7.1.48). Catalysed by uridine kinase: K7C20_23310.
Cytidine => CMP. dATP + Cytidine <=> dADP + CMP (R01548). Catalysed by uridine kinase: K7C20_23310.
Cytidine => Uridine. Cytidine + H2O <=> Uridine + Ammonia (R01878, EC 3.5.4.5). Catalysed by cytidine deaminase: K7C20_23245.
Cytidine => CMP. dGTP + Cytidine <=> dGDP + CMP (R02091). Catalysed by uridine kinase: K7C20_23310.
Cytidine => CMP. dCTP + Cytidine <=> dCDP + CMP (R02371). Catalysed by uridine kinase: K7C20_23310.
Cytidine => CMP. dUTP + Cytidine <=> dUDP + CMP (R02372). Catalysed by uridine kinase: K7C20_23310.
5-Methylcytosine => Thymine. 5-Methylcytosine + H2O <=> Thymine + Ammonia (R01411, EC 3.5.4.1). Catalysed by cytosine/creatinine deaminase: K7C20_16765; cytosine/creatinine deaminase: K7C20_17150.
2',3'-Cyclic UMP => 3'-UMP. 2',3'-Cyclic UMP + H2O <=> 3'-UMP (R03538, EC 3.1.4.16). Catalysed by 2',3'-cyclic-nucleotide 2'-phosphodiesterase / 3'-nucleotidase: K7C20_09450.
3'-UMP => Uridine. 3'-UMP + H2O <=> Uridine + Orthophosphate (R01877, EC 3.1.3.6). Catalysed by 2',3'-cyclic-nucleotide 2'-phosphodiesterase / 3'-nucleotidase: K7C20_09450.
2',3'-Cyclic CMP => 3'-CMP. 2',3'-Cyclic CMP + H2O <=> 3'-CMP (R03929, EC 3.1.4.16). Catalysed by 2',3'-cyclic-nucleotide 2'-phosphodiesterase / 3'-nucleotidase: K7C20_09450.
3'-CMP => Cytidine. 3'-CMP + H2O <=> Cytidine + Orthophosphate (R02370, EC 3.1.3.6). Catalysed by 2',3'-cyclic-nucleotide 2'-phosphodiesterase / 3'-nucleotidase: K7C20_09450.

Compounds on the reference map, across all species:
UDP; DNA; RNA; CMP; CTP; L-Glutamine; UTP; Urea; beta-Alanine; UMP; Uracil; CDP; 5-Phospho-alpha-D-ribose 1-diphosphate; Carbamoyl phosphate; Thymine; Thymidine; 3-Oxopropanoate; dCMP; Orotate; Uridine; (S)-Dihydroorotate; dTDP; dTMP; dUMP; Cytosine; Malonate; 5,6-Dihydrouracil; N-Carbamoyl-L-aspartate; dCTP; dTTP; dUTP; Cytidine; Deoxyuridine; 2-Deoxy-D-ribose 1-phosphate; dCDP; Barbiturate; Deoxycytidine; 3',5'-Cyclic CMP; 3-Hydroxypropanoate; Orotidine 5'-phosphate; Pseudouridine 5'-phosphate; (R)-3-Amino-2-methylpropanoate; dUDP; 3'-UMP; Carbamate; Pseudouridine; Methylmalonate; 2',3'-Cyclic CMP; 2',3'-Cyclic UMP; 5-Methylcytosine; 3-Ureidopropionate; 5-Hydroxymethyldeoxycytidylate; 5-Methylbarbiturate; 3'-CMP; P1,P4-Bis(5'-uridyl) tetraphosphate; 2'-Deoxy-5-hydroxymethylcytidine-5'-diphosphate; 2'-Deoxy-5-hydroxymethylcytidine-5'-triphosphate; 3-Oxo-3-ureidopropanoate; (Z)-3-Ureidoacrylate peracid; (Z)-3-Peroxyaminoacrylate; Aminoacrylate; Ureidoacrylate; 3-Oxo-3-ureidoisobutyrate; (R)-5,6-Dihydrothymine; (R)-3-Ureidoisobutyrate; 3',5'-Cyclic UMP

Modules complete in this genome:
Pyrimidine ribonucleotide biosynthesis, UMP => UDP/UTP,CDP/CTP (M00052)
Deoxyribonucleotide biosynthesis, ADP/GDP/CDP/UDP => dATP/dGTP/dCTP/dUTP (M00053)
Pyrimidine deoxyribonucleotide biosynthesis, UDP => dTTP (M00938)

Related pathways:
Pentose phosphate pathway; Arginine biosynthesis; Alanine, aspartate and glutamate metabolism; Valine, leucine and isoleucine degradation; beta-Alanine metabolism
